Pentose phosphate pathway in Azoarcus olearius

Class: Carbohydrate degradation. Proteins placed by automatic annotation (unreviewed entries).

Sub-pathway: D-glyceraldehyde 3-phosphate and beta-D-fructose 6-phosphate from D-ribose 5-phosphate and D-xylulose 5-phosphate (non-oxidative stage)
Step 2 of 3: transaldolase (EC 2.2.1.2). Genes: tal (azo1464, A1K5H6)
  D-sedoheptulose 7-phosphate + D-glyceraldehyde 3-phosphate = D-erythrose 4-phosphate + beta-D-fructose 6-phosphate [RHEA:17053]
